Glycerophospholipid metabolism in Peptoniphilus grossensis 35 6 1
Subsystem of AGORA2 Peptoniphilus grossensis 35 6 1, a genome-scale metabolic model of Peptoniphilus grossensis 35 6 1, version 2.01. It holds 117 reactions and 14 genes.
Reactions are grouped by the subsystem they have in other AGORA2 strains.

- 14-methyl-hexa-decanoyl-ACP + CoA <=> acyl carrier protein + fa12coa,Anteiso-C17:0 CoA Anteisoheptadecanoyl-CoA in the cytoplasm. 14-methyl-hexa-decanoyl-ACP[acyl-carrier-protein] transferase (EC 2.3.1.180), encoded by BIV18_RS00845.
- 2-methylbutanoyl-CoA(4-) + acyl carrier protein <=> 2-methylbutanoyl-ACP,2-methylbutyryl-ACP + CoA in the cytoplasm. 2-methylbutanoyl-CoA[acyl-carrier-protein] transferase (EC 2.3.1.180), encoded by BIV18_RS00845.
- 12-methyl-tetra-decanoyl-ACP + CoA <=> acyl carrier protein + fa4coa,Anteiso-C15:0 CoA Anteisopentadecanoyl-CoA in the cytoplasm. 12-methyl-tetra-decanoyl-ACP[acyl-carrier-protein] transferase (EC 2.3.1.180), encoded by BIV18_RS00845.
- acyl carrier protein + isobutyryl-CoA(4-) <=> 2-methylpropionyl-ACP,isobutyryl-ACP + CoA in the cytoplasm. 2-methylpropionyl-CoA[acyl-carrier-protein] transferase (EC 2.3.1.180), encoded by BIV18_RS00845.
- 14-methyl-pentadecanoyl-ACP + CoA <=> acyl carrier protein + fa6coa,Iso-C16:0 CoA Isohexadecanoyl-CoA in the cytoplasm. 14-methyl-pentadecanoyl-ACP[acyl-carrier-protein] transferase (EC 2.3.1.180), encoded by BIV18_RS00845.
- 15-methyl-hexa-decanoyl-ACP + CoA <=> acyl carrier protein + fa11coa, Iso-C17:0 CoA Isoheptadecanoyl-CoA in the cytoplasm. 15-methyl-hexa-decanoyl-ACP[acyl-carrier-protein] transferase (EC 2.3.1.180), encoded by BIV18_RS00845.
- 13-methyl-tetra-decanoyl-ACP + CoA <=> acyl carrier protein + fa3coa,Iso-C15:0 CoA Isopentadecanoyl-CoA in the cytoplasm. 13-methyl-tetra-decanoyl-ACP[acyl-carrier-protein] transferase (EC 2.3.1.180), encoded by BIV18_RS00845.
- 12-methyl-tridecanoyl-ACP + CoA <=> acyl carrier protein + fa1coa,Iso-C14:0 CoA Isotetradecanoyl-CoA in the cytoplasm. 12-methyl-tridecanoyl-ACP[acyl-carrier-protein] transferase (EC 2.3.1.180), encoded by BIV18_RS00845.
- acyl carrier protein + Isovaleryl-CoA <=> 3-methylbutanoyl-ACP,isovaleryl-ACP + CoA in the cytoplasm. 3-methylbutanoyl-CoA[acyl-carrier-protein] transferase (EC 2.3.1.180), encoded by BIV18_RS00845.
- CoA + Palmitoyl-ACP (n-C16:0ACP) <=> acyl carrier protein + Palmitoyl-CoA (n-C16:0CoA) in the cytoplasm. hexadecanoyl-ACP[acyl-carrier-protein] transferase (EC 2.3.1.180), encoded by BIV18_RS00845.
- CoA + Octadecanoyl-ACP (n-C18:0ACP) <=> acyl carrier protein + Stearoyl-CoA (n-C18:0CoA) in the cytoplasm. stearyl-ACP[acyl-carrier-protein] transferase (EC 2.3.1.180), encoded by BIV18_RS00845.
- CoA + Myristoyl-ACP (n-C14:0ACP) <=> acyl carrier protein + Tetradecanoyl-CoA (n-C14:0CoA) in the cytoplasm. tetradecanoyl-ACP[acyl-carrier-protein] transferase (EC 2.3.1.180), encoded by BIV18_RS00845.
- 1-tetradecanoyl-sn-glycerol 3-phosphate + Tetradecanoyl-CoA (n-C14:0CoA) => CoA + 1,2-ditetradecanoyl-sn-glycerol 3-phosphate in the cytoplasm. myristoyl-1-acylglycerol-3-phosphate O-acyltransferase (EC 2.3.1.51), encoded by BIV18_RS09135.
- CTP + H+ + 1,2-ditetradecanoyl-sn-glycerol 3-phosphate => CDP-1,2-ditetradecanoylglycerol + Diphosphate in the cytoplasm. CDP-diacylglycerol synthetase (n-C14:0) (EC 2.7.7.41), encoded by BIV18_RS02755.
- CDP-1,2-ditetradecanoylglycerol + Glycerol 3-phosphate => CMP + H+ + Phosphatidylglycerophosphate (ditetradecanoyl, n-C14:0) in the cytoplasm. Phosphatidylglycerol synthase (n-C14:0) (EC 2.7.8.5), encoded by BIV18_RS00765.
- H2O + Phosphatidylglycerophosphate (ditetradecanoyl, n-C14:0) => Phosphatidylglycerol (ditetradecanoyl, n-C14:0) + phosphate in the cytoplasm. phosphatidylglycerol phosphate phosphatase (n-C14:0) (EC 3.1.3.27), encoded by BIV18_RS06135 or BIV18_RS07610.
- 2 Phosphatidylglycerol (ditetradecanoyl, n-C14:0) <=> cardiolipin (tetratetradecanoyl, n-C14:0) + Glycerol in the cytoplasm. myristoyl-cardiolipin synthase (EC 2.7.8.-), encoded by BIV18_RS05080.
- 2 Phosphatidylglycerol (dihexadecanoyl, n-C16:0) <=> cardiolipin (tetrahexadecanoyl, n-C16:0) + Glycerol in the cytoplasm. palmitoyl-cardiolipin synthase (EC 2.7.8.-), encoded by BIV18_RS05080.
- 2 Phosphatidylglycerol (dioctadecanoyl, n-C18:0) <=> cardiolipin (tetraoctadecanoyl, n-C18:0) + Glycerol in the cytoplasm. stearoyl-cardiolipin synthase (EC 2.7.8.-), encoded by BIV18_RS05080.
- 2 Phosphatidylglycerol (12-methyl-tetradecanoyl, anteiso-C15) <=> cardiolipin (12-methyl-tetradecanoyl, anteiso-C15) + Glycerol in the cytoplasm. anteisopentadecanoyl-cardiolipin synthase (EC 2.7.8.-), encoded by BIV18_RS05080.
- 2 Phosphatidylglycerol (14-methyl-hexadecanoyl, anteiso-C17) <=> cardiolipin (14-methyl-hexadecanoyl, anteiso-C17) + Glycerol in the cytoplasm. anteisoheptadecanoyl-cardiolipin synthase (EC 2.7.8.-), encoded by BIV18_RS05080.
- 2 Phosphatidylglycerol (12-methyltridecanoyl, iso-C14) <=> cardiolipin (12-methyl-tridecanoyl, iso-C14) + Glycerol in the cytoplasm. isotetradecanoyl-cardiolipin synthase (EC 2.7.8.-), encoded by BIV18_RS05080.
- 2 Phosphatidylglycerol (13-methyltetradecanoyl, iso-C15) <=> cardiolipin (13-methyl-tetradecanoyl, iso-C15) + Glycerol in the cytoplasm. isopentadecanoyl-cardiolipin synthase (EC 2.7.8.-), encoded by BIV18_RS05080.
- 2 Phosphatidylglycerol (14-methylpentadecanoyl, iso-C16) <=> cardiolipin (14-methyl-pentadecanoyl, iso-C16) + Glycerol in the cytoplasm. isohexadecanoyl-cardiolipin synthase (EC 2.7.8.-), encoded by BIV18_RS05080.
- 2 Phosphatidylglycerol (15-methyl-hexadecanoyl, iso-C17) <=> cardiolipin (15-methyl-hexadecanoyl, iso-C17) + Glycerol in the cytoplasm. isoheptadecanoyl-cardiolipin synthase (EC 2.7.8.-), encoded by BIV18_RS05080.
- ATP + Glycerol => ADP + Glycerol 3-phosphate + H+ in the cytoplasm. Glycerol Kinase (EC 2.7.1.30), encoded by BIV18_RS05925.
- Dodecanoyl-ACP (n-C12:0ACP) + Glycerol 3-phosphate => 1-acyl-sn-glycerol 3-phosphate(2-) + acyl carrier protein in the cytoplasm. glycerol-3-phosphate acyltransferase (C12:0) (EC 2.3.1.15), encoded by BIV18_RS02685 and BIV18_RS00980.
- 1-acyl-sn-glycerol 3-phosphate(2-) + Dodecanoyl-ACP (n-C12:0ACP) => acyl carrier protein + 1,2-didodecanoyl-sn-glycerol 3-phosphate in the cytoplasm. 1-tetradecanoyl-sn-glycerol 3-phosphate O-acyltransferase (n-C12:0) (EC 2.3.1.51), encoded by BIV18_RS09135.
- CTP + H+ + 1,2-didodecanoyl-sn-glycerol 3-phosphate => CDP-1,2-didodecanoylglycerol + Diphosphate in the cytoplasm. CDP-diacylglycerol synthetase (n-C12:0) (EC 2.7.7.41), encoded by BIV18_RS02755.
- CDP-1,2-didodecanoylglycerol + Glycerol 3-phosphate => CMP + H+ + Phosphatidylglycerophosphate (didodecanoyl, n-C12:0) in the cytoplasm. Phosphatidylglycerol synthase (n-C12:0) (EC 2.7.8.5), encoded by BIV18_RS00765.
- H2O + Phosphatidylglycerophosphate (didodecanoyl, n-C12:0) => Phosphatidylglycerol (didodecanoyl, n-C12:0) + phosphate in the cytoplasm. phosphatidylglycerol phosphate phosphatase (n-C14:0) (EC 3.1.3.27), encoded by BIV18_RS07610 or BIV18_RS06135.
- Glycerol 3-phosphate + Myristoyl-ACP (n-C14:0ACP) => 1-tetradecanoyl-sn-glycerol 3-phosphate + acyl carrier protein in the cytoplasm. glycerol-3-phosphate acyltransferase (C14:0) (EC 2.3.1.15), encoded by BIV18_RS02685 and BIV18_RS00980.
- 1-tetradecanoyl-sn-glycerol 3-phosphate + Myristoyl-ACP (n-C14:0ACP) => acyl carrier protein + 1,2-ditetradecanoyl-sn-glycerol 3-phosphate in the cytoplasm. 1-tetradecanoyl-sn-glycerol 3-phosphate O-acyltransferase (n-C14:0) (EC 2.3.1.51), encoded by BIV18_RS09135.
- Glycerol 3-phosphate + cis-tetradec-7-enoyl-[acyl-carrier protein] (n-C14:1) => 1-tetradec-7-enoyl-sn-glycerol 3-phosphate + acyl carrier protein in the cytoplasm. glycerol-3-phosphate acyltransferase (C14:1) (EC 2.3.1.15), encoded by BIV18_RS02685 and BIV18_RS00980.
- 1-tetradec-7-enoyl-sn-glycerol 3-phosphate + cis-tetradec-7-enoyl-[acyl-carrier protein] (n-C14:1) => acyl carrier protein + 1,2-ditetradec-7-enoyl-sn-glycerol 3-phosphate in the cytoplasm. 1-tetradec-7-enoyl-sn-glycerol 3-phosphate O-acyltransferase (n-C14:1) (EC 2.3.1.51), encoded by BIV18_RS09135.
- CTP + H+ + 1,2-ditetradec-7-enoyl-sn-glycerol 3-phosphate => CDP-1,2-ditetradec-7-enoylglycerol + Diphosphate in the cytoplasm. CDP-diacylglycerol synthetase (n-C14:1) (EC 2.7.7.41), encoded by BIV18_RS02755.
- CDP-1,2-ditetradec-7-enoylglycerol + Glycerol 3-phosphate => CMP + H+ + Phosphatidylglycerophosphate (ditetradec-7-enoyl, n-C14:1) in the cytoplasm. Phosphatidylglycerol synthase (n-C14:1) (EC 2.7.8.5), encoded by BIV18_RS00765.
- H2O + Phosphatidylglycerophosphate (ditetradec-7-enoyl, n-C14:1) => Phosphatidylglycerol (ditetradec-7-enoyl, n-C14:1) + phosphate in the cytoplasm. phosphatidylglycerol phosphate phosphatase (n-C14:1) (EC 3.1.3.27), encoded by BIV18_RS06135 or BIV18_RS07610.
- Glycerol 3-phosphate + Palmitoyl-ACP (n-C16:0ACP) => 1-hexadecanoyl-sn-glycerol 3-phosphate + acyl carrier protein in the cytoplasm. glycerol-3-phosphate acyltransferase (C16:0) (EC 2.3.1.15), encoded by BIV18_RS02685 and BIV18_RS00980.
- 1-hexadecanoyl-sn-glycerol 3-phosphate + Palmitoyl-CoA (n-C16:0CoA) => CoA + 1,2-dihexadecanoyl-sn-glycerol 3-phosphate in the cytoplasm. palmitoyl-1-acylglycerol-3-phosphate O-acyltransferase (EC 2.3.1.51), encoded by BIV18_RS09135.
- CTP + H+ + 1,2-dihexadecanoyl-sn-glycerol 3-phosphate => CDP-1,2-dihexadecanoylglycerol + Diphosphate in the cytoplasm. CDP-diacylglycerol synthetase (n-C16:0) (EC 2.7.7.41), encoded by BIV18_RS02755.
- CDP-1,2-dihexadecanoylglycerol + Glycerol 3-phosphate => CMP + H+ + Phosphatidylglycerophosphate (dihexadecanoyl, n-C16:0) in the cytoplasm. Phosphatidylglycerol synthase (n-C16:0) (EC 2.7.8.5), encoded by BIV18_RS00765.
- H2O + Phosphatidylglycerophosphate (dihexadecanoyl, n-C16:0) => Phosphatidylglycerol (dihexadecanoyl, n-C16:0) + phosphate in the cytoplasm. phosphatidylglycerol phosphate phosphatase (n-C16:0) (EC 3.1.3.27), encoded by BIV18_RS06135 or BIV18_RS07610.
- 1-hexadecanoyl-sn-glycerol 3-phosphate + Palmitoyl-ACP (n-C16:0ACP) => acyl carrier protein + 1,2-dihexadecanoyl-sn-glycerol 3-phosphate in the cytoplasm. 1-hexadecanoyl-sn-glycerol 3-phosphate O-acyltransferase (n-C16:0) (EC 2.3.1.51), encoded by BIV18_RS09135.
- Glycerol 3-phosphate + cis-hexadec-9-enoyl-[acyl-carrier protein] (n-C16:1) => 1-hexadec-9-enoyl-sn-glycerol 3-phosphate + acyl carrier protein in the cytoplasm. glycerol-3-phosphate acyltransferase (C16:1) (EC 2.3.1.15), encoded by BIV18_RS02685 and BIV18_RS00980.
- 1-hexadec-9-enoyl-sn-glycerol 3-phosphate + cis-hexadec-9-enoyl-[acyl-carrier protein] (n-C16:1) => acyl carrier protein + 1,2-dihexadec-9-enoyl-sn-glycerol 3-phosphate in the cytoplasm. 1-hexadec-7-enoyl-sn-glycerol 3-phosphate O-acyltransferase (n-C16:1) (EC 2.3.1.51), encoded by BIV18_RS09135.
- CTP + H+ + 1,2-dihexadec-9-enoyl-sn-glycerol 3-phosphate => CDP-1,2-dihexadec-9-enoylglycerol + Diphosphate in the cytoplasm. CDP-diacylglycerol synthetase (n-C16:1) (EC 2.7.7.41), encoded by BIV18_RS02755.
- CDP-1,2-dihexadec-9-enoylglycerol + Glycerol 3-phosphate => CMP + H+ + Phosphatidylglycerophosphate (dihexadec-9-enoyl, n-C16:1) in the cytoplasm. Phosphatidylglycerol synthase (n-C16:1) (EC 2.7.8.5), encoded by BIV18_RS00765.
- H2O + Phosphatidylglycerophosphate (dihexadec-9-enoyl, n-C16:1) => Phosphatidylglycerol (dihexadec-9-enoyl, n-C16:1) + phosphate in the cytoplasm. phosphatidylglycerol phosphate phosphatase (n-C16:1) (EC 3.1.3.27), encoded by BIV18_RS07610 or BIV18_RS06135.
- Glycerol 3-phosphate + Octadecanoyl-ACP (n-C18:0ACP) => 1-octadecanoyl-sn-glycerol 3-phosphate + acyl carrier protein in the cytoplasm. glycerol-3-phosphate acyltransferase (C18:0) (EC 2.3.1.15), encoded by BIV18_RS00980 and BIV18_RS02685.
- 1-octadecanoyl-sn-glycerol 3-phosphate + Stearoyl-CoA (n-C18:0CoA) => CoA + 1,2-dioctadecanoyl-sn-glycerol 3-phosphate in the cytoplasm. stearoyl-1-acylglycerol-3-phosphate O-acyltransferase (EC 2.3.1.51), encoded by BIV18_RS09135.
- CTP + H+ + 1,2-dioctadecanoyl-sn-glycerol 3-phosphate => CDP-1,2-dioctadecanoylglycerol + Diphosphate in the cytoplasm. CDP-diacylglycerol synthetase (n-C18:0) (EC 2.7.7.41), encoded by BIV18_RS02755.
- CDP-1,2-dioctadecanoylglycerol + Glycerol 3-phosphate => CMP + H+ + Phosphatidylglycerophosphate (dioctadecanoyl, n-C18:0) in the cytoplasm. Phosphatidylglycerol synthase (n-C18:0) (EC 2.7.8.5), encoded by BIV18_RS00765.
- H2O + Phosphatidylglycerophosphate (dioctadecanoyl, n-C18:0) => Phosphatidylglycerol (dioctadecanoyl, n-C18:0) + phosphate in the cytoplasm. phosphatidylglycerol phosphate phosphatase (n-C18:0) (EC 3.1.3.27), encoded by BIV18_RS07610 or BIV18_RS06135.
- CDP-1,2-dioctadecanoylglycerol + L-serine => CMP + H+ + phosphatidylserine (dioctadecanoyl, n-C18:0) in the cytoplasm. Phosphatidylserine syntase (n-C18:0) (EC 2.7.8.8), no gene assigned.
- H+ + phosphatidylserine (dioctadecanoyl, n-C18:0) => CO2 + phosphatidylethanolamine (dioctadecanoyl, n-C18:0) in the cytoplasm. Phosphatidylserine decarboxylase (n-C18:0) (EC 4.1.1.65), no gene assigned.
- 1-octadecanoyl-sn-glycerol 3-phosphate + Octadecanoyl-ACP (n-C18:0ACP) => acyl carrier protein + 1,2-dioctadecanoyl-sn-glycerol 3-phosphate in the cytoplasm. 1-octadecanoyl-sn-glycerol 3-phosphate O-acyltransferase (n-C18:0) (EC 2.3.1.51), encoded by BIV18_RS09135.
- Glycerol 3-phosphate + cis-octadec-11-enoyl-[acyl-carrier protein] (n-C18:1) => 1-octadec-11-enoyl-sn-glycerol 3-phosphate + acyl carrier protein in the cytoplasm. glycerol-3-phosphate acyltransferase (C18:1) (EC 2.3.1.15), encoded by BIV18_RS00980 and BIV18_RS02685.
- 1-octadec-11-enoyl-sn-glycerol 3-phosphate + cis-octadec-11-enoyl-[acyl-carrier protein] (n-C18:1) => acyl carrier protein + 1,2-dioctadec-11-enoyl-sn-glycerol 3-phosphate in the cytoplasm. 1-octadec-7-enoyl-sn-glycerol 3-phosphate O-acyltransferase (n-C18:1) (EC 2.3.1.51), encoded by BIV18_RS09135.
- CTP + H+ + 1,2-dioctadec-11-enoyl-sn-glycerol 3-phosphate => CDP-1,2-dioctadec-11-enoylglycerol + Diphosphate in the cytoplasm. CDP-diacylglycerol synthetase (n-C18:1) (EC 2.7.7.41), encoded by BIV18_RS02755.
- CDP-1,2-dioctadec-11-enoylglycerol + Glycerol 3-phosphate => CMP + H+ + Phosphatidylglycerophosphate (dioctadec-11-enoyl, n-C18:1) in the cytoplasm. Phosphatidylglycerol synthase (n-C18:1) (EC 2.7.8.5), encoded by BIV18_RS00765.
- H2O + Phosphatidylglycerophosphate (dioctadec-11-enoyl, n-C18:1) => Phosphatidylglycerol (dioctadec-11-enoyl, n-C18:1) + phosphate in the cytoplasm. phosphatidylglycerol phosphate phosphatase (n-C18:1) (EC 3.1.3.27), encoded by BIV18_RS06135 or BIV18_RS07610.
- fa4coa,Anteiso-C15:0 CoA Anteisopentadecanoyl-CoA + Glycerol 3-phosphate + H+ => 1-anteisopentadecanoyl-sn-glycerol 3-phosphate (12-methyl-tetradecanoyl, anteiso-C15) + CoA in the cytoplasm. anteisopentadecanoyl-glycerol-3-phosphate O-acyltransferase (EC 2.3.1.15), encoded by BIV18_RS00980 and BIV18_RS02685.
- 1-anteisopentadecanoyl-sn-glycerol 3-phosphate (12-methyl-tetradecanoyl, anteiso-C15) + fa4coa,Anteiso-C15:0 CoA Anteisopentadecanoyl-CoA => CoA + H+ + 1,2-dianteisopentadecanoyl-sn-glycerol 3-phosphate (12-methyl-tetradecanoyl, anteiso-C15) in the cytoplasm. anteisopentadecanoyl-1-acylglycerol-3-phosphate O-acyltransferase (EC 2.3.1.51), encoded by BIV18_RS09135.
- CTP + H+ + 1,2-dianteisopentadecanoyl-sn-glycerol 3-phosphate (12-methyl-tetradecanoyl, anteiso-C15) => CDP-1,2-dianteisopentadecanoylglycerol (12-methyl-tetradecanoyl, anteiso-C15) + Diphosphate in the cytoplasm. anteisopentadecanoyl-phosphatidate cytidylyltransferase (EC 2.7.7.41), encoded by BIV18_RS02755.
- CDP-1,2-dianteisopentadecanoylglycerol (12-methyl-tetradecanoyl, anteiso-C15) + Glycerol 3-phosphate => CMP + H+ + Phosphatidylglycerophosphate (12-methyl-tetradecanoyl, anteiso-C15) in the cytoplasm. anteisopentadecanoyl-CDPdiacylglycerolsn-glycerol-3-phosphate 3-phosphatidyltransferase (EC 2.7.8.5), encoded by BIV18_RS00765.
- H2O + Phosphatidylglycerophosphate (12-methyl-tetradecanoyl, anteiso-C15) => Phosphatidylglycerol (12-methyl-tetradecanoyl, anteiso-C15) + phosphate in the cytoplasm. anteisopentadecanoyl-Phosphatidylglycerophosphate phosphohydrolase (EC 3.1.3.27), encoded by BIV18_RS06135 or BIV18_RS07610.
- fa12coa,Anteiso-C17:0 CoA Anteisoheptadecanoyl-CoA + Glycerol 3-phosphate => 1-anteisoheptadecanoyl-sn-glycerol 3-phosphate (14-methyl-hexadecanoyl, anteiso-C17) + CoA in the cytoplasm. anteisoheptadecanoyl-glycerol-3-phosphate O-acyltransferase (EC 2.3.1.15), encoded by BIV18_RS02685 and BIV18_RS00980.
- 1-anteisoheptadecanoyl-sn-glycerol 3-phosphate (14-methyl-hexadecanoyl, anteiso-C17) + fa12coa,Anteiso-C17:0 CoA Anteisoheptadecanoyl-CoA => CoA + 1,2-dianteisoheptadecanoyl-sn-glycerol 3-phosphate (14-methyl-hexadecanoyl, anteiso-C17) in the cytoplasm. anteisoheptadecanoyl-1-acylglycerol-3-phosphate O-acyltransferase (EC 2.3.1.51), encoded by BIV18_RS09135.
- CTP + H+ + 1,2-dianteisoheptadecanoyl-sn-glycerol 3-phosphate (14-methyl-hexadecanoyl, anteiso-C17) => CDP-1,2-dianteisoheptadecanoylglycerol (14-methyl-hexadecanoyl, anteiso-C17) + Diphosphate in the cytoplasm. anteisoheptadecanoyl-phosphatidate cytidylyltransferase (EC 2.7.7.41), encoded by BIV18_RS02755.
- CDP-1,2-dianteisoheptadecanoylglycerol (14-methyl-hexadecanoyl, anteiso-C17) + Glycerol 3-phosphate => CMP + H+ + Phosphatidylglycerophosphate (14-methyl-hexadecanoyl, anteiso-C17) in the cytoplasm. anteisoheptadecanoyl-CDPdiacylglycerolsn-glycerol-3-phosphate 3-phosphatidyltransferase (EC 2.7.8.5), encoded by BIV18_RS00765.
- H2O + Phosphatidylglycerophosphate (14-methyl-hexadecanoyl, anteiso-C17) => Phosphatidylglycerol (14-methyl-hexadecanoyl, anteiso-C17) + phosphate in the cytoplasm. anteisoheptadecanoyl-Phosphatidylglycerophosphate phosphohydrolase (EC 3.1.3.27), encoded by BIV18_RS06135 or BIV18_RS07610.
- CDP-1,2-dianteisoheptadecanoylglycerol (14-methyl-hexadecanoyl, anteiso-C17) + L-serine => CMP + H+ + Phosphatidylserine (14-methyl-hexadecanoyl, anteiso-C17) in the cytoplasm. anteisoheptadecanoyl-CDPdiacylglycerol-serine O-phosphatidyltransferase (EC 2.7.8.8), no gene assigned.
- H+ + Phosphatidylserine (14-methyl-hexadecanoyl, anteiso-C17) => CO2 + Phosphatidylethanolamine (14-methyl-hexadecanoyl, anteiso-C17) in the cytoplasm. anteisoheptadecanoyl-phosphatidylserine decarboxylase (EC 4.1.1.65), no gene assigned.
- H2O + 1,2-dianteisoheptadecanoyl-sn-glycerol 3-phosphate (14-methyl-hexadecanoyl, anteiso-C17) => 1,2-Dianteisoheptadecanoyl-sn-glycerol + phosphate in the cytoplasm. anteisoheptadecanoyl-phosphatidic acid phosphatase (EC 3.1.3.4), no gene assigned.
- 1,2-Dianteisoheptadecanoyl-sn-glycerol + UDPglucose <=> H+ + Monoglucosyl-1,2 dianteisoheptadecanoylglycerol + UDP in the cytoplasm. anteisoheptadecanoyl-UDP-glucosyltransferase (monoglucosyl), no gene assigned.
- Monoglucosyl-1,2 dianteisoheptadecanoylglycerol + UDPglucose <=> Diglucosyl-1,2 dianteisoheptadecanoylglycerol + H+ + UDP in the cytoplasm. anteisoheptadecanoyl-UDP-glucosyltransferase (diglucosyl), no gene assigned.
- 1,2-Dianteisoheptadecanoyl-sn-glycerol + ATP => ADP + H+ + 1,2-dianteisoheptadecanoyl-sn-glycerol 3-phosphate (14-methyl-hexadecanoyl, anteiso-C17) in the cytoplasm. anteisoheptadecanoyl-Diacylglycerol kinase (EC 2.7.1.107), encoded by BIV18_RS01300.
- Glycerol 3-phosphate + H+ + fa1coa,Iso-C14:0 CoA Isotetradecanoyl-CoA => 1-isotetradecanoyl-sn-glycerol 3-phosphate (12-methyl-tridecanoyl, iso-C14) + CoA in the cytoplasm. isotetradecanoyl-glycerol-3-phosphate O-acyltransferase (EC 2.3.1.15), encoded by BIV18_RS00980 and BIV18_RS02685.
- 1-isotetradecanoyl-sn-glycerol 3-phosphate (12-methyl-tridecanoyl, iso-C14) + fa1coa,Iso-C14:0 CoA Isotetradecanoyl-CoA => CoA + H+ + 1,2-diisotetradecanoyl-sn-glycerol 3-phosphate (12-methyl-tridecanoyl, iso-C14) in the cytoplasm. isotetradecanoyl-1-acylglycerol-3-phosphate O-acyltransferase (EC 2.3.1.51), encoded by BIV18_RS09135.
- CTP + H+ + 1,2-diisotetradecanoyl-sn-glycerol 3-phosphate (12-methyl-tridecanoyl, iso-C14) => CDP-1,2-diisotetradecanoylglycerol (12-methyl-tridecanoyl, iso-C14) + Diphosphate in the cytoplasm. isotetradecanoyl-phosphatidate cytidylyltransferase (EC 2.7.7.41), encoded by BIV18_RS02755.
- CDP-1,2-diisotetradecanoylglycerol (12-methyl-tridecanoyl, iso-C14) + Glycerol 3-phosphate => CMP + H+ + Phosphatidylglycerophosphate (12-methyltridecanoyl, iso-C14) in the cytoplasm. isotetradecanoyl-CDPdiacylglycerolsn-glycerol-3-phosphate 3-phosphatidyltransferase (EC 2.7.8.5), encoded by BIV18_RS00765.
- H2O + Phosphatidylglycerophosphate (12-methyltridecanoyl, iso-C14) => Phosphatidylglycerol (12-methyltridecanoyl, iso-C14) + phosphate in the cytoplasm. isotetradecanoyl-Phosphatidylglycerophosphate phosphohydrolase (EC 3.1.3.27), encoded by BIV18_RS06135 or BIV18_RS07610.
- Glycerol 3-phosphate + H+ + fa3coa,Iso-C15:0 CoA Isopentadecanoyl-CoA => 1-isopentadecanoyl-sn-glycerol 3-phosphate (13-methyl-tetradecanoyl, iso-C15) + CoA in the cytoplasm. isopentadecanoyl-glycerol-3-phosphate O-acyltransferase (EC 2.3.1.15), encoded by BIV18_RS02685 and BIV18_RS00980.
- 1-isopentadecanoyl-sn-glycerol 3-phosphate (13-methyl-tetradecanoyl, iso-C15) + fa3coa,Iso-C15:0 CoA Isopentadecanoyl-CoA => CoA + H+ + 1,2-diisopentadecanoyl-sn-glycerol 3-phosphate (13-methyl-tetradecanoyl, iso-C15) in the cytoplasm. isopentadecanoyl-1-acylglycerol-3-phosphate O-acyltransferase (EC 2.3.1.51), encoded by BIV18_RS09135.
- CTP + H+ + 1,2-diisopentadecanoyl-sn-glycerol 3-phosphate (13-methyl-tetradecanoyl, iso-C15) => CDP-1,2-diisopentadecanoylglycerol (13-methyl-tetradecanoyl, iso-C15) + Diphosphate in the cytoplasm. isopentadecanoyl-phosphatidate cytidylyltransferase (EC 2.7.7.41), encoded by BIV18_RS02755.
- CDP-1,2-diisopentadecanoylglycerol (13-methyl-tetradecanoyl, iso-C15) + Glycerol 3-phosphate => CMP + H+ + Phosphatidylglycerophosphate (13-methyltetradecanoyl, iso-C15) in the cytoplasm. isopentadecanoyl-CDPdiacylglycerolsn-glycerol-3-phosphate 3-phosphatidyltransferase (EC 2.7.8.5), encoded by BIV18_RS00765.
- H2O + Phosphatidylglycerophosphate (13-methyltetradecanoyl, iso-C15) => Phosphatidylglycerol (13-methyltetradecanoyl, iso-C15) + phosphate in the cytoplasm. isopentadecanoyl-Phosphatidylglycerophosphate phosphohydrolase (EC 3.1.3.27), encoded by BIV18_RS07610 or BIV18_RS06135.
- Glycerol 3-phosphate + H+ + fa6coa,Iso-C16:0 CoA Isohexadecanoyl-CoA => 1-isohexadecanoyl-sn-glycerol 3-phosphate (14-methyl-pentadecanoyl, iso-C16) + CoA in the cytoplasm. isohexadecanoyl-glycerol-3-phosphate O-acyltransferase (EC 2.3.1.15), encoded by BIV18_RS00980 and BIV18_RS02685.
- 1-isohexadecanoyl-sn-glycerol 3-phosphate (14-methyl-pentadecanoyl, iso-C16) + fa6coa,Iso-C16:0 CoA Isohexadecanoyl-CoA => CoA + H+ + 1,2-diisohexadecanoyl-sn-glycerol 3-phosphate (14-methyl-pentadecanoyl, iso-C16) in the cytoplasm. isohexadecanoyl-1-acylglycerol-3-phosphate O-acyltransferase (EC 2.3.1.51), encoded by BIV18_RS09135.
- CTP + H+ + 1,2-diisohexadecanoyl-sn-glycerol 3-phosphate (14-methyl-pentadecanoyl, iso-C16) => CDP-1,2-diisohexadecanoylglycerol (14-methyl-pentadecanoyl, iso-C16) + Diphosphate in the cytoplasm. isohexadecanoyl-phosphatidate cytidylyltransferase (EC 2.7.7.41), encoded by BIV18_RS02755.
- CDP-1,2-diisohexadecanoylglycerol (14-methyl-pentadecanoyl, iso-C16) + Glycerol 3-phosphate => CMP + H+ + Phosphatidylglycerophosphate (14-methylpentadecanoyl, iso-C16) in the cytoplasm. isohexadecanoyl-CDPdiacylglycerolsn-glycerol-3-phosphate 3-phosphatidyltransferase (EC 2.7.8.5), encoded by BIV18_RS00765.
- H2O + Phosphatidylglycerophosphate (14-methylpentadecanoyl, iso-C16) => Phosphatidylglycerol (14-methylpentadecanoyl, iso-C16) + phosphate in the cytoplasm. isohexadecanoyl-Phosphatidylglycerophosphate phosphohydrolase (EC 3.1.3.27), encoded by BIV18_RS07610 or BIV18_RS06135.
- Glycerol 3-phosphate + fa11coa, Iso-C17:0 CoA Isoheptadecanoyl-CoA => 1-isoheptadecanoyl-sn-glycerol 3-phosphate (15-methyl-hexadecanoyl, iso-C17) + CoA in the cytoplasm. isoheptadecanoyl-glycerol-3-phosphate O-acyltransferase (EC 2.3.1.15), encoded by BIV18_RS00980 and BIV18_RS02685.
- 1-isoheptadecanoyl-sn-glycerol 3-phosphate (15-methyl-hexadecanoyl, iso-C17) + fa11coa, Iso-C17:0 CoA Isoheptadecanoyl-CoA => CoA + 1,2-diisoheptadecanoyl-sn-glycerol 3-phosphate (15-methyl-hexadecanoyl, iso-C17) in the cytoplasm. isoheptadecanoyl-1-acylglycerol-3-phosphate O-acyltransferase (EC 2.3.1.51), encoded by BIV18_RS09135.
- CTP + H+ + 1,2-diisoheptadecanoyl-sn-glycerol 3-phosphate (15-methyl-hexadecanoyl, iso-C17) => CDP-1,2-diisoheptadecanoylglycerol (15-methyl-hexadecanoyl, iso-C17) + Diphosphate in the cytoplasm. isoheptadecanoyl-phosphatidate cytidylyltransferase (EC 2.7.7.41), encoded by BIV18_RS02755.
- CDP-1,2-diisoheptadecanoylglycerol (15-methyl-hexadecanoyl, iso-C17) + Glycerol 3-phosphate => CMP + H+ + Phosphatidylglycerophosphate (15-methyl-hexadecanoyl, iso-C17) in the cytoplasm. isoheptadecanoyl-CDPdiacylglycerolsn-glycerol-3-phosphate 3-phosphatidyltransferase (EC 2.7.8.5), encoded by BIV18_RS00765.
- H2O + Phosphatidylglycerophosphate (15-methyl-hexadecanoyl, iso-C17) => Phosphatidylglycerol (15-methyl-hexadecanoyl, iso-C17) + phosphate in the cytoplasm. isoheptadecanoyl-Phosphatidylglycerophosphate phosphohydrolase (EC 3.1.3.27), encoded by BIV18_RS06135 or BIV18_RS07610.
- CDP-1,2-diisoheptadecanoylglycerol (15-methyl-hexadecanoyl, iso-C17) + L-serine => CMP + H+ + Phosphatidylserine (15-methyl-hexadecanoyl, iso-C17) in the cytoplasm. isoheptadecanoyl-CDPdiacylglycerol-serine O-phosphatidyltransferase (EC 2.7.8.8), no gene assigned.
- H+ + Phosphatidylserine (15-methyl-hexadecanoyl, iso-C17) => CO2 + Phosphatidylethanolamine (15-methyl-hexadecanoyl, iso-C17) in the cytoplasm. isoheptadecanoyl-phosphatidylserine decarboxylase (EC 4.1.1.65), no gene assigned.
- H2O + 1,2-diisoheptadecanoyl-sn-glycerol 3-phosphate (15-methyl-hexadecanoyl, iso-C17) => 1,2-Diisoheptadecanoyl-sn-glycerol + phosphate in the cytoplasm. isoheptadecanoyl-phosphatidic acid phosphatase (EC 3.1.3.4), no gene assigned.
- 1,2-Diisoheptadecanoyl-sn-glycerol + ATP => ADP + H+ + 1,2-diisoheptadecanoyl-sn-glycerol 3-phosphate (15-methyl-hexadecanoyl, iso-C17) in the cytoplasm. isoheptadecanoyl-Diacylglycerol kinase (EC 2.7.1.107), encoded by BIV18_RS01300.
- CTP + Glycerol 3-phosphate + H+ => CDPglycerol + Diphosphate in the cytoplasm. glycerol-3-phosphate cytidylyltransferase (EC 2.7.7.39), no gene assigned.
- Glycerol 3-phosphate + NAD+ <=> Dihydroxyacetone phosphate + H+ + NADH in the cytoplasm. Glycerol-3-Phosphate Dehydrogenase (NAD) (EC 1.1.1.94), encoded by BIV18_RS00975.
- Dihydroxyacetone phosphate + H2O => glycerone + phosphate in the cytoplasm. Alkaline Phosphatase (EC 3.1.3.1), encoded by BIV18_RS05535 or BIV18_RS06545.
- Glycerol 3-phosphate + NADP+ => Dihydroxyacetone phosphate + H+ + NADPH in the cytoplasm. glycerol-3-phosphate dehydrogenase (NADP) (EC 1.1.1.94), encoded by BIV18_RS00975.
- 1,2-Diacyl-sn-glycerol (didodecanoyl, n-C12:0) + ATP => ADP + H+ + 1,2-didodecanoyl-sn-glycerol 3-phosphate in the cytoplasm. diacylglycerol kinase (n-C12:0) (EC 2.7.1.107), encoded by BIV18_RS01300.
- 1,2-Diacyl-sn-glycerol (ditetradecanoyl, n-C14:0) + ATP => ADP + H+ + 1,2-ditetradecanoyl-sn-glycerol 3-phosphate in the cytoplasm. diacylglycerol kinase (n-C14:0) (EC 2.7.1.107), encoded by BIV18_RS01300.
- 1,2-Diacyl-sn-glycerol (ditetradec-7-enoyl, n-C14:1) + ATP => ADP + H+ + 1,2-ditetradec-7-enoyl-sn-glycerol 3-phosphate in the cytoplasm. diacylglycerol kinase (n-C14:1) (EC 2.7.1.107), encoded by BIV18_RS01300.
- 1,2-Diacyl-sn-glycerol (dihexadecanoyl, n-C16:0) + ATP => ADP + H+ + 1,2-dihexadecanoyl-sn-glycerol 3-phosphate in the cytoplasm. diacylglycerol kinase (n-C16:0) (EC 2.7.1.107), encoded by BIV18_RS01300.
- 1,2-Diacyl-sn-glycerol (dihexadec-9-enoyl, n-C16:1) + ATP => ADP + H+ + 1,2-dihexadec-9-enoyl-sn-glycerol 3-phosphate in the cytoplasm. diacylglycerol kinase (n-C16:1) (EC 2.7.1.107), encoded by BIV18_RS01300.
- 1,2-Diacyl-sn-glycerol (dioctadecanoyl, n-C18:0) + ATP => ADP + H+ + 1,2-dioctadecanoyl-sn-glycerol 3-phosphate in the cytoplasm. diacylglycerol kinase (n-C18:0) (EC 2.7.1.107), encoded by BIV18_RS01300.
- 1,2-Diacyl-sn-glycerol (dioctadec-11-enoyl, n-C18:1) + ATP => ADP + H+ + 1,2-dioctadec-11-enoyl-sn-glycerol 3-phosphate in the cytoplasm. diacylglycerol kinase (n-C18:1) (EC 2.7.1.107), encoded by BIV18_RS01300.
- 1,2-Dianteisopentadecanoyl-sn-glycerol + ATP => ADP + H+ + 1,2-dianteisopentadecanoyl-sn-glycerol 3-phosphate (12-methyl-tetradecanoyl, anteiso-C15) in the cytoplasm. anteisopentadecanoyl-Diacylglycerol kinase (EC 2.7.1.107), encoded by BIV18_RS01300.
- 1,2-Diisohexadecanoyl-sn-glycerol + ATP => ADP + H+ + 1,2-diisohexadecanoyl-sn-glycerol 3-phosphate (14-methyl-pentadecanoyl, iso-C16) in the cytoplasm. isohexadecanoyl-Diacylglycerol kinase (EC 2.7.1.107), encoded by BIV18_RS01300.
- 1,2-Diisopentadecanoyl-sn-glycerol + ATP => ADP + H+ + 1,2-diisopentadecanoyl-sn-glycerol 3-phosphate (13-methyl-tetradecanoyl, iso-C15) in the cytoplasm. isopentadecanoyl-Diacylglycerol kinase (EC 2.7.1.107), encoded by BIV18_RS01300.
- 1,2-Diisotetradecanoyl-sn-glycerol + ATP => ADP + H+ + 1,2-diisotetradecanoyl-sn-glycerol 3-phosphate (12-methyl-tridecanoyl, iso-C14) in the cytoplasm. isotetradecanoyl-Diacylglycerol kinase (EC 2.7.1.107), encoded by BIV18_RS01300.

Genes: BIV18_RS00845, BIV18_RS09135, BIV18_RS05535, BIV18_RS06545, BIV18_RS05080, BIV18_RS01300, BIV18_RS02755, BIV18_RS02685, BIV18_RS00980, BIV18_RS00975, BIV18_RS05925, BIV18_RS07610, BIV18_RS06135, BIV18_RS00765